Threonine biosynthesis in Marivivens JLT3646

Genome GCF_001908835.1 (Alphaproteobacteria); 1 of 3 orthologous groups present.

- ThrC, Threonine synthase (COG0498; EC 4.2.3.1): BSK21_RS11935 (WP_067550765.1, 462 aa)
  O-phospho-L-homoserine + H2O = L-threonine + phosphate
Not found in this genome: ThrB (COG0083), SrkA (COG2334)
